Threonine biosynthesis in Petrocella atlantisensis

Genome GCF_900538275.1 (Clostridia); 2 of 3 orthologous groups present.

- SrkA, Homoserine kinase (COG2334; EC 2.7.1.39): PATL70BA_RS03570 (WP_125136095.1, 264 aa)
- ThrC, Threonine synthase (COG0498; EC 4.2.3.1): PATL70BA_RS12860 (WP_125137745.1, 418 aa), PATL70BA_RS15340 (WP_125138201.1, 496 aa)
Not found in this genome: ThrB (COG0083)
